UDP-alpha-D-glucuronate biosynthesis in Pseudosulfitobacter pseudonitzschiae

Class: Nucleotide-sugar biosynthesis. Proteins placed by automatic annotation (unreviewed entries).

Sub-pathway: UDP-alpha-D-glucuronate from UDP-alpha-D-glucose
Step 1 of 1: UDP-glucose 6-dehydrogenase (EC 1.1.1.22). Genes: SUH3_10305 (A0A073J3H8), rkpK (SULPSESMR1_03280, A0A221K4Y6)
  UDP-alpha-D-glucose + 2 NAD(+) + H2O = UDP-alpha-D-glucuronate + 2 NADH + 3 H(+) [RHEA:23596]
